Stabilization of p53

Organism: Canis familiaris
Source: Reactome R-CFA-69541

Inferred computationally, by protein orthology, from the curated human pathway; names of forms and residue numbers follow that pathway's proteins.

References, PMID: 10710310, 10673500, 11331603, 10673501

Part of: p53-Dependent G1 DNA Damage Response
Sub-pathways:
- Autodegradation of the E3 ubiquitin ligase COP1

Steps, following the curated links (steps without a link are placed after those that make their inputs):

Step 1: MDM2 forms homo- or heterodimers
Reaction: p-S166,S188-MDM2,MDM4 + 2 p-S166,S188-MDM2 → p-S166,S188-MDM2 dimer, p-S166,S188-MDM2:MDM4
Location: nucleoplasm
Inhibited by: phospho-ATM
Where:
  p-S166,S188-MDM2,MDM4 = any of MDM4, p-S166,S188-MDM2
  p-S166,S188-MDM2: with O-phospho-L-serine at 166, O-phospho-L-serine at 188
  p-S166,S188-MDM2 dimer, p-S166,S188-MDM2:MDM4 = any of p-S166,S188-MDM2 dimer, p-S166,S188-MDM2:MDM4
  p-S166,S188-MDM2 dimer = complex of 2 p-S166,S188-MDM2
  p-S166,S188-MDM2:MDM4 = complex of MDM4, p-S166,S188-MDM2
  phospho-ATM: with O-phospho-L-serine at 1981, N6-acetyl-L-lysine at 3016
References, PMID: 21986495, 10608892, 21730163, 21730132
Follows, from another pathway: MDM2 translocates to the nucleus (in Regulation of TP53 Degradation)
Next: step 5, step 2
Leads on, in another pathway, to: MDM2 binds RUNX3 (in Regulation of RUNX3 expression and activity); MDM2 ubiquitinates JMY (in Regulation of TP53 Activity through Methylation); MDM2 homodimers auto-ubiquitinate (in Regulation of TP53 Degradation); MDM2 ubiquitinates DYRK2 (in Regulation of TP53 Activity through Phosphorylation)

Step 2: Phosphorylation of MDM4 by ATM
Reaction: p-S166,S188-MDM2:MDM4 + ATP → ADP + p-S166,S188-MDM2:p-S403-MDM4
Location: nucleoplasm
Enzyme or catalyst: phospho-ATM, protein serine/threonine kinase activity (EC 2.7.11.-)
Where:
  p-S166,S188-MDM2:p-S403-MDM4 = complex of p-S166,S188-MDM2, phospho-MDM4 {O-phospho-L-serine at 403}
References, PMID: 16163388, 15788536
Next: step 3

Step 3: Phosphorylation of MDM4 by CHEK2
Reaction: 2 ATP + p-S166,S188-MDM2:p-S403-MDM4 → p-S166,S188-MDM2:p-S346,S367,S403-MDM4 + 2 ADP
Location: nucleoplasm
Enzyme or catalyst: phospho-CHEK2 {O-phospho-L-threonine at 68, O-phospho-L-serine at 379, O-phospho-L-threonine at 383, O-phospho-L-threonine at 387}, protein serine/threonine kinase activity (EC 2.7.11.-)
Where:
  p-S166,S188-MDM2:p-S346,S367,S403-MDM4 = complex of phospho-MDM4 {O-phospho-L-serine at 342, O-phospho-L-serine at 367, O-phospho-L-serine at 403}, p-S166,S188-MDM2
References, PMID: 16163388
Follows, from another pathway: p-T68-CHEK2 autophosphorylates (in Recruitment and ATM-mediated phosphorylation of repair and signaling proteins at DNA double strand breaks)
Next: step 4

Step 4: MDM2 ubiquitinates phosphorylated MDM4
Reaction: p-S166,S188-MDM2:p-S346,S367,S403-MDM4 + 6 Ubiquitin → PolyUb,p-S166,S188-MDM2:PolyUb,p-S342,S367,S403-MDM4
Location: nucleoplasm
Enzyme or catalyst: p-S166,S188-MDM2:p-S346,S367,S403-MDM4, ubiquitin protein ligase activity (EC 2.3.2.-)
Where:
  Ubiquitin = any of RPS27A(1-76) homologue A0A8I3NUE4, UBA52(1-76) homologue A0A8I3PFZ3, RPS27A(1-76), UBA52(1-76)
  PolyUb,p-S166,S188-MDM2:PolyUb,p-S342,S367,S403-MDM4 = complex of phospho-PolyUb,p-S166,S188-MDM2, phospho-MDM4 {O-phospho-L-serine at 342, O-phospho-L-serine at 367, O-phospho-L-serine at 403, ubiquitinylated lysine}
  phospho-PolyUb,p-S166,S188-MDM2: with O-phospho-L-serine at 166, O-phospho-L-serine at 188, ubiquitinylated lysine
References, PMID: 16163388, 14507994, 15788536
Leads on, in another pathway, to: DAXX binds Ub-MDM2 and USP7 (in Regulation of TP53 Degradation); USP2 binds the heterodimer of MDM2 and MDM4 (in Regulation of TP53 Degradation)

Step 5: MDM2 binds TP53
Reaction: TP53 Tetramer + p-S166,S188-MDM2 dimer, p-S166,S188-MDM2:MDM4 → p-S166,S188-MDM2 dimer, p-S166,S188-MDM2,MDM4:TP53
Location: nucleoplasm
Inhibited by: PHF20
Where:
  TP53 Tetramer = complex of 4 TP53
  p-S166,S188-MDM2 dimer, p-S166,S188-MDM2,MDM4:TP53 = complex of TP53 Tetramer, p-S166,S188-MDM2 dimer, p-S166,S188-MDM2:MDM4
References, PMID: 21986495, 7686617, 14507994, 8479525, 1535557, 1614537
Follows, from another pathway: TP53 forms homotetramers (in Regulation of TP53 Expression)
Next: step 6

Step 6: MDM2 ubiquitinates TP53
Reaction: p-S166,S188-MDM2 dimer, p-S166,S188-MDM2,MDM4:TP53 + 12 Ubiquitin → p-S166,S188-MDM2 dimer, p-S166,S188-MDM2:MDM4 + PolyUb-TP53 Tetramer
Location: nucleoplasm
Enzyme or catalyst: p-S166,S188-MDM2 dimer, p-S166,S188-MDM2,MDM4:TP53, ubiquitin protein ligase activity (EC 2.3.2.-)
Where:
  PolyUb-TP53 Tetramer = complex of 4 PolyUb-TP53
  PolyUb-TP53: with ubiquitinylated lysine
References, PMID: 10722742, 21986495, 9824166, 14507994, 8319905, 12421820, 10347217
Next: step 7
Leads on, in another pathway, to: GTSE1 binds TP53 (in G2/M Checkpoints); USP7 deubiquitinates TP53 and counteracts MDM2 (in Regulation of TP53 Degradation)

Step 7: Ubiquitinated TP53 translocates to the cytosol
Reaction: PolyUb-TP53 Tetramer [nucleoplasm] → PolyUb-TP53 Tetramer [cytosol]
References, PMID: 10980695, 10980696

Step 8: ATM phosphorylates TP53 at S15
Reaction: TP53 Tetramer + 4 ATP → p-S15-TP53 Tetramer + 4 ADP
Location: nucleoplasm
Enzyme or catalyst: phospho-ATM, protein serine/threonine kinase activity (EC 2.7.11.-)
Where:
  p-S15-TP53 Tetramer = complex of 4 p-S15-TP53
  p-S15-TP53: with O-phospho-L-serine at 15
References, PMID: 9733515, 9733514, 9843217
Follows, from another pathway: MRN activates ATM (in DNA Damage/Telomere Stress Induced Senescence); MRN bound to shortened telomeres activates ATM (in DNA Damage/Telomere Stress Induced Senescence); TP53 forms homotetramers (in Regulation of TP53 Expression)
Next: step 9
Leads on, in another pathway, to: CHEK1 phosphorylates TP53 (in Regulation of TP53 Activity through Phosphorylation); PLK3 phosphorylates TP53 (in Regulation of TP53 Activity through Phosphorylation)

Step 9: CHEK2 phosphorylates TP53
Reaction: p-S15-TP53 Tetramer + 4 ATP → 4 ADP + p-S15,S20-TP53 Tetramer
Location: nucleoplasm
Enzyme or catalyst: phospho-CHEK2 {O-phospho-L-threonine at 68, O-phospho-L-serine at 379, O-phospho-L-threonine at 383, O-phospho-L-threonine at 387}, protein serine/threonine kinase activity (EC 2.7.11.-)
Where:
  p-S15,S20-TP53 Tetramer = complex of 4 p-S15,S20-TP53
  p-S15,S20-TP53: with O-phospho-L-serine at 20, O-phospho-L-serine at 15
References, PMID: 10710310, 10673500, 10570149, 10673501
Follows, from another pathway: ATR phosphorylates TP53 (in Regulation of TP53 Activity through Phosphorylation); p-T68-CHEK2 autophosphorylates (in Recruitment and ATM-mediated phosphorylation of repair and signaling proteins at DNA double strand breaks); Dissociation of the COP1-p53 complex (in Autodegradation of the E3 ubiquitin ligase COP1)
Leads on, in another pathway, to: ING2 recruits EP300 to TP53 (in PI5P Regulates TP53 Acetylation); SETD9 methylates TP53 (in Regulation of TP53 Activity through Methylation); NOC2L binds TP53 (in Regulation of TP53 Activity through Phosphorylation); TP53 binds POU4F1 (in Regulation of TP53 Activity through Association with Co-factors); KAT6A and PML bind TP53 (in Regulation of TP53 Activity through Acetylation); CK2:FACT phosphorylates TP53 (in Regulation of TP53 Activity through Phosphorylation); TP53 binds POU4F2 (in Regulation of TP53 Activity through Association with Co-factors); TP53 binds PPP1R13L (in Regulation of TP53 Activity through Association with Co-factors); SMYD2 methylates TP53 (in Regulation of TP53 Activity through Methylation); TP53 binds ZNF385A (in Regulation of TP53 Activity through Association with Co-factors); TP53INP1 and HIPK2 bind TP53 (in Regulation of TP53 Activity through Phosphorylation); DYRK2 phosphorylates TP53 (in Regulation of TP53 Activity through Phosphorylation); TP53 binds the complex of JMY, EP300 and TTC5 (in Regulation of TP53 Activity through Methylation); p53 family members bind ASPP1 or ASPP2 (in Regulation of TP53 Activity through Association with Co-factors); RNF34 or RFFL ubiquitinates phosphorylated TP53 (in Regulation of TP53 Degradation); BRD7 binds TP53 and EP300 (in Regulation of TP53 Activity through Acetylation)

Step 10: ATM phosphorylates MDM2
Reaction: p-S166,S188-MDM2 + 4 ATP → 4 ADP + p-5S,T-MDM2
Location: nucleoplasm
Enzyme or catalyst: phospho-ATM, protein serine/threonine kinase activity (EC 2.7.11.-)
Where:
  p-5S,T-MDM2: with O-phospho-L-serine at 166, O-phospho-L-serine at 188, O-phospho-L-serine at 386, O-phospho-L-serine at 395, O-phospho-L-serine at 407, O-phospho-L-threonine at 419
References, PMID: 21986495, 19816404
Follows, from another pathway: MRN activates ATM (in DNA Damage/Telomere Stress Induced Senescence); MDM2 translocates to the nucleus (in Regulation of TP53 Degradation)

Participating genes (sub-pathways included) (42): A0A8I3NUE4, A0A8I3P6M7, A0A8I3PFZ3, A0A8I3PJW0, ADRM1, ATM, CHEK2, COP1, LOC100686569, MDM2, MDM4, PHF20, PSMA1, PSMA2, PSMA3, PSMA4, PSMA5, PSMA7, PSMB1, PSMB2, PSMB3, PSMB5, PSMB6, PSMB7, PSMC1, PSMC2, PSMC3, PSMC4, PSMC5, PSMC6, PSMD1, PSMD11, PSMD12, PSMD13, PSMD2, PSMD3, PSMD6, PSMD7, PSMD8, RPS27A, TP53, UBA52